Pathway: Naphthalene degradation - Pseudomonas taiwanensis
KEGG pathway ptai00626
Organism: Pseudomonas taiwanensis (Prokaryotes > Bacteria > other Gammaproteobacteria > Pseudomonas)
The steps and any description are KEGG's general ones. This genome's genes are matched to them by orthology.
Class: Metabolism > Xenobiotics biodegradation and metabolism

[Reactions]
  1-Hydroxymethylnaphthalene => 1-Naphthaldehyde. 1-Hydroxymethylnaphthalene + NAD+ <=> 1-Naphthaldehyde + NADH + H+ (R06917, EC 1.1.1.1). Catalysed by S-(hydroxymethyl)glutathione dehydrogenase / alcohol dehydrogenase: ICN73_12305; alcohol dehydrogenase, propanol-preferring: adhP (ICN73_22980).
  (2-Naphthyl)methanol => 2-Naphthaldehyde. (2-Naphthyl)methanol + NAD+ <=> 2-Naphthaldehyde + NADH + H+ (R06927, EC 1.1.1.1). Catalysed by S-(hydroxymethyl)glutathione dehydrogenase / alcohol dehydrogenase: ICN73_12305; alcohol dehydrogenase, propanol-preferring: adhP.
